Organism: Callithrix jacchus

Receptors in cell-cell communication lists:
1. CD28: listed by ConnectomeDB2025; inferred from the human pair; PMID 21530327
2. CTLA4: listed by ConnectomeDB2025; inferred from the human pair; PMID 21530327
3. ICOS: listed by ConnectomeDB2025; inferred from the human pair; PMID 10617205

Ligand: ICOSLG